MapMan bin: protein > folding > chaperones and co-chaperones > small HSPs;stress
Species: Chlamydomonas reinhardtii
Database: MapMan bin assignment (MapMan 3, JGI v5.5)
Parent bin: protein > folding > chaperones and co-chaperones
Child terms with annotated genes: protein > folding > chaperones and co-chaperones > small HSPs;stress > abiotic (3)

protein > folding > chaperones and co-chaperones > small HSPs;stress > abiotic (3):
CHLRE_07g318800v5 CHLRE_14g617400v5 CHLRE_14g617450v5
